Menaquinone biosynthesis in Lihuaxuella thermophila

Class: Quinol/quinone metabolism. Proteins placed by automatic annotation (unreviewed entries).

Sub-pathway: menaquinol from 1,4-dihydroxy-2-naphthoate
Step 2 of 2: demethylmenaquinone methyltransferase (EC 2.1.1.163). Genes: menG (SAMN05444955_10861, A0A1H8F8M2)
  a 2-demethylmenaquinol + S-adenosyl-L-methionine = a menaquinol + S-adenosyl-L-homocysteine + H(+) [RHEA:42640]

Not placed at a step:
Member: futalosine hydrolase (EC 3.2.2.26). Genes: mqnB (SAMN05444955_105206, A0A1H8DIY9)
  futalosine + H2O = dehypoxanthine futalosine + hypoxanthine [RHEA:25904]
Member: aminodeoxyfutalosine synthase (EC 2.5.1.120). Genes: mqnE (SAMN05444955_114101, A0A1H8HMH9)
  3-[(1-carboxyvinyl)-oxy]benzoate + S-adenosyl-L-methionine + H2O = 6-amino-6-deoxyfutalosine + hydrogencarbonate + L-methionine + H(+) [RHEA:33075]
Member: cyclic dehypoxanthinyl futalosine synthase (EC 1.21.98.1). Genes: mqnC (SAMN05444955_104101, A0A1H8CUN1)
  dehypoxanthine futalosine + S-adenosyl-L-methionine = cyclic dehypoxanthinylfutalosinate + 5'-deoxyadenosine + L-methionine + H(+) [RHEA:33083]
Member: 5,8-dihydroxy-2-naphthoate synthase (EC 4.1.99.29). Genes: mqnD (SAMN05444955_105205, A0A1H8DJ20)
  cyclic dehypoxanthinylfutalosinate = 1,4-dihydroxy-6-naphthoate + dihydroxyacetone [RHEA:33087]
Member: chorismate dehydratase (EC 4.2.1.151). Genes: mqnA (SAMN05444955_10864, A0A1H8FAA8)
  chorismate = 3-[(1-carboxyvinyl)-oxy]benzoate + H2O [RHEA:40051]
